Molybdopterin biosynthesis in Rhodoferax ferrireducens T118

Class: Cofactor biosynthesis. Proteins placed by automatic annotation (unreviewed entries).

Member: molybdopterin synthase (EC 2.8.1.12). Genes: Rfer_1917 (Q21X60)
  2 [molybdopterin-synthase sulfur-carrier protein]-C-terminal-Gly-aminoethanethioate + cyclic pyranopterin phosphate + H2O = molybdopterin + 2 [molybdopterin-synthase sulfur-carrier protein]-C-terminal Gly-Gly + 2 H(+) [RHEA:26333]
Member: molybdopterin adenylyltransferase (EC 2.7.7.75). Genes: Rfer_2889 (Q21UF3)
  molybdopterin + ATP + H(+) = adenylyl-molybdopterin + diphosphate [RHEA:31331]
Member: molybdopterin molybdotransferase (EC 2.10.1.1). Genes: Rfer_1915 (Q21X62), Rfer_1466 (Q21YF4)
  adenylyl-molybdopterin + molybdate = Mo-molybdopterin + AMP + H(+) [RHEA:35047]
Member: GTP 3',8-cyclase (EC 4.1.99.22). Genes: moaA (Rfer_1468, Q21YF2)
  GTP + AH2 + S-adenosyl-L-methionine = (8S)-3',8-cyclo-7,8-dihydroguanosine 5'-triphosphate + 5'-deoxyadenosine + L-methionine + A + H(+) [RHEA:49576]
